Tetrahydrofolate biosynthesis in Paraburkholderia phymatum STM815

Class: Cofactor biosynthesis. Proteins placed by automatic annotation (unreviewed entries).

Sub-pathway: 7,8-dihydrofolate from 2-amino-4-hydroxy-6-hydroxymethyl-7,8-dihydropteridine diphosphate and 4-aminobenzoate
Step 1 of 2: dihydropteroate synthase (EC 2.5.1.15). Genes: Bphy_0880 (B2JFP1)
  (7,8-dihydropterin-6-yl)methyl diphosphate + 4-aminobenzoate = 7,8-dihydropteroate + diphosphate [RHEA:19949]
Step 2 of 2: tetrahydrofolate synthase (EC 6.3.2.17); dihydrofolate synthase (EC 6.3.2.12). Genes: Bphy_4378 (B2JQF2)
  (6S)-5,6,7,8-tetrahydrofolyl-(gamma-L-Glu)(n) + L-glutamate + ATP = (6S)-5,6,7,8-tetrahydrofolyl-(gamma-L-Glu)(n+1) + ADP + phosphate + H(+) [RHEA:10580]
  7,8-dihydropteroate + L-glutamate + ATP = 7,8-dihydrofolate + ADP + phosphate + H(+) [RHEA:23584]
  10-formyltetrahydrofolyl-(gamma-L-Glu)(n) + L-glutamate + ATP = 10-formyltetrahydrofolyl-(gamma-L-Glu)(n+1) + ADP + phosphate + H(+) [RHEA:51904]
  (6R)-5,10-methylenetetrahydrofolyl-(gamma-L-Glu)(n) + L-glutamate + ATP = (6R)-5,10-methylenetetrahydrofolyl-(gamma-L-Glu)(n+1) + ADP + phosphate + H(+) [RHEA:51912]

Sub-pathway: 5,6,7,8-tetrahydrofolate from 7,8-dihydrofolate
Step 1 of 1: dihydrofolate reductase (EC 1.5.1.3). Genes: Bphy_0782 (B2JF42)
  (6S)-5,6,7,8-tetrahydrofolate + NADP(+) = 7,8-dihydrofolate + NADPH + H(+) [RHEA:15009]

Not placed at a step:
Other members. Genes: Bphy_2492 (B2JGD7)
